# Peptidoglycan biosynthesis - Streptococcus mutans NN2025 (serotype c)
KEGG pathway smc00550
Organism: Streptococcus mutans NN2025 (serotype c) (Prokaryotes > Bacteria > Bacilli > Streptococcus)
Derived from the reference map by orthology, which does not show that the pathway is active here.
Class: Metabolism > Glycan biosynthesis and metabolism

Peptidoglycan is a macromolecule made of long aminosugar strands cross-linked by short peptides. It forms the cell wall in bacteria surrounding the cytoplasmic membrane. The glycan strands are typically comprised of repeating N-acetylglucosamine (GlcNAc) and N-acetylmuramic acid (MurNAc) disaccharides. Each MurNAc is linked to a peptide of three to five amino acid residues. Disaccharide subunits are first assembled on the cytoplasmic side of the bacterial membrane on a polyisoprenoid anchor (lipid I and II). Polymerization of disaccharide subunits by transglycosylases and cross-linking of glycan strands by transpeptidases occur on the other side of the membrane. Bacterial cell wall biosynthesis inhibitors form a major class of antibiotics.

Reactions:
* UDP-N-acetyl-alpha-D-glucosamine => UDP-N-acetyl-3-(1-carboxyvinyl)-D-glucosamine. Phosphoenolpyruvate + UDP-N-acetyl-alpha-D-glucosamine <=> UDP-N-acetyl-3-(1-carboxyvinyl)-D-glucosamine + Orthophosphate (R00660, EC 2.5.1.7). Catalysed by UDP-N-acetylglucosamine 1-carboxyvinyltransferase: murZ (SmuNN2025_0538), murA (SmuNN2025_0580).
* UDP-N-acetyl-3-(1-carboxyvinyl)-D-glucosamine => UDP-N-acetylmuramate. UDP-N-acetylmuramate + NAD+ <=> UDP-N-acetyl-3-(1-carboxyvinyl)-D-glucosamine + NADH + H+ (R03191, EC 1.3.1.98). Catalysed by UDP-N-acetylmuramate dehydrogenase: murB (SmuNN2025_1049).
* UDP-N-acetylmuramate => UDP-N-acetylmuramoyl-L-alanine. ATP + UDP-N-acetylmuramate + L-Alanine <=> ADP + Orthophosphate + UDP-N-acetylmuramoyl-L-alanine (R03193, EC 6.3.2.8). Catalysed by UDP-N-acetylmuramate--alanine ligase: murC (SmuNN2025_0392).
* UDP-N-acetylmuramoyl-L-alanine => UDP-N-acetylmuramoyl-L-alanyl-D-glutamate. ATP + UDP-N-acetylmuramoyl-L-alanine + D-Glutamate <=> ADP + Orthophosphate + UDP-N-acetylmuramoyl-L-alanyl-D-glutamate (R02783, EC 6.3.2.9). Catalysed by UDP-N-acetylmuramoylalanine--D-glutamate ligase: murD (SmuNN2025_1424).
* UDP-N-acetylmuramoyl-L-alanyl-D-glutamate => UDP-N-acetylmuramoyl-L-alanyl-gamma-D-glutamyl-L-lysine. ATP + UDP-N-acetylmuramoyl-L-alanyl-D-glutamate + L-Lysine <=> ADP + Orthophosphate + UDP-N-acetylmuramoyl-L-alanyl-gamma-D-glutamyl-L-lysine (R02786, EC 6.3.2.7). Catalysed by UDP-N-acetylmuramoyl-L-alanyl-D-glutamate-L-lysine ligase: murE (SmuNN2025_0440).
* UDP-N-acetylmuramoyl-L-alanyl-gamma-D-glutamyl-L-lysine + D-Alanyl-D-alanine => UDPMurNAc(oyl-L-Ala-D-gamma-Glu-L-Lys-D-Ala-D-Ala). ATP + UDP-N-acetylmuramoyl-L-alanyl-gamma-D-glutamyl-L-lysine + D-Alanyl-D-alanine <=> ADP + Orthophosphate + UDPMurNAc(oyl-L-Ala-D-gamma-Glu-L-Lys-D-Ala-D-Ala) (R04573, EC 6.3.2.10). Catalysed by UDP-N-acetylmuramoyl-tripeptide--D-alanyl-D-alanine ligase: murF (SmuNN2025_1376).
* UDPMurNAc(oyl-L-Ala-D-gamma-Glu-L-Lys-D-Ala-D-Ala) + di-trans,poly-cis-Undecaprenyl phosphate => MurAc(oyl-L-Ala-D-gamma-Glu-L-Lys-D-Ala-D-Ala)-diphospho-undecaprenol. UDPMurNAc(oyl-L-Ala-D-gamma-Glu-L-Lys-D-Ala-D-Ala) + di-trans,poly-cis-Undecaprenyl phosphate <=> UMP + MurAc(oyl-L-Ala-D-gamma-Glu-L-Lys-D-Ala-D-Ala)-diphospho-undecaprenol (R05629, EC 2.7.8.13). Catalysed by phospho-N-acetylmuramoyl-pentapeptide-transferase: mraY (SmuNN2025_1512).
* MurAc(oyl-L-Ala-D-gamma-Glu-L-Lys-D-Ala-D-Ala)-diphospho-undecaprenol => Undecaprenyl-diphospho-N-acetylmuramoyl-(N-acetylglucosamine)-L-alanyl-gamma-D-glutamyl-L-lysyl-D-alanyl-D-alanine. MurAc(oyl-L-Ala-D-gamma-Glu-L-Lys-D-Ala-D-Ala)-diphospho-undecaprenol + UDP-N-acetyl-alpha-D-glucosamine <=> Undecaprenyl-diphospho-N-acetylmuramoyl-(N-acetylglucosamine)-L-alanyl-gamma-D-glutamyl-L-lysyl-D-alanyl-D-alanine + UDP (R05662, EC 2.4.1.227). Catalysed by UDP-N-acetylglucosamine--N-acetylmuramyl-(pentapeptide) pyrophosphoryl-undecaprenol N-acetylglucosamine transferase: murG (SmuNN2025_1423).
* Undecaprenyl-diphospho-N-acetylmuramoyl-(N-acetylglucosamine)-L-alanyl-gamma-D-glutamyl-L-lysyl-D-alanyl-D-alanine => Undecaprenyl-diphospho-N-acetylmuramoyl-(N-acetylglucosamine)-L-alanyl-D-isoglutaminyl-L-lysyl-D-alanyl-D-alanine. ATP + Undecaprenyl-diphospho-N-acetylmuramoyl-(N-acetylglucosamine)-L-alanyl-gamma-D-glutamyl-L-lysyl-D-alanyl-D-alanine + Ammonia <=> ADP + Orthophosphate + Undecaprenyl-diphospho-N-acetylmuramoyl-(N-acetylglucosamine)-L-alanyl-D-isoglutaminyl-L-lysyl-D-alanyl-D-alanine (R05030, EC 6.3.5.13). Catalysed by lipid II isoglutaminyl synthase (glutamine-hydrolysing): cobQ (SmuNN2025_0671); lipid II isoglutaminyl synthase (glutamine-hydrolysing): murC2 (SmuNN2025_0672).
* Undecaprenyl-diphospho-N-acetylmuramoyl-(N-acetylglucosamine)-L-alanyl-gamma-D-glutamyl-L-lysyl-D-alanyl-D-alanine => Undecaprenyl-diphospho-N-acetylmuramoyl-(N-acetylglucosamine)-L-alanyl-gamma-D-glutamyl-L-lysyl-(L-alanyl)-D-alanyl-D-alanine. L-Alanyl-tRNA + Undecaprenyl-diphospho-N-acetylmuramoyl-(N-acetylglucosamine)-L-alanyl-gamma-D-glutamyl-L-lysyl-D-alanyl-D-alanine <=> tRNA(Ala) + Undecaprenyl-diphospho-N-acetylmuramoyl-(N-acetylglucosamine)-L-alanyl-gamma-D-glutamyl-L-lysyl-(L-alanyl)-D-alanyl-D-alanine (R08779, EC 2.3.2.10). Catalysed by serine/alanine adding enzyme: murM (SmuNN2025_1280).
* Undecaprenyl-diphospho-N-acetylmuramoyl-(N-acetylglucosamine)-L-alanyl-gamma-D-glutamyl-L-lysyl-(L-alanyl)-D-alanyl-D-alanine => Undecaprenyl-diphospho-N-acetylmuramoyl-(N-acetylglucosamine)-L-alanyl-gamma-D-glutamyl-L-lysyl-(L-alanyl-L-alanyl)-D-alanyl-D-alanine. L-Alanyl-tRNA + Undecaprenyl-diphospho-N-acetylmuramoyl-(N-acetylglucosamine)-L-alanyl-gamma-D-glutamyl-L-lysyl-(L-alanyl)-D-alanyl-D-alanine <=> tRNA(Ala) + Undecaprenyl-diphospho-N-acetylmuramoyl-(N-acetylglucosamine)-L-alanyl-gamma-D-glutamyl-L-lysyl-(L-alanyl-L-alanyl)-D-alanyl-D-alanine (R08780, EC 2.3.2.-). Catalysed by alanine adding enzyme: murN (SmuNN2025_1281).
* UDP-N-acetylmuramoyl-L-alanyl-gamma-D-glutamyl-meso-2,6-diaminopimelate + D-Alanyl-D-alanine => UDP-N-acetylmuramoyl-L-alanyl-D-glutamyl-6-carboxy-L-lysyl-D-alanyl-D-alanine. ATP + UDP-N-acetylmuramoyl-L-alanyl-gamma-D-glutamyl-meso-2,6-diaminopimelate + D-Alanyl-D-alanine <=> ADP + Orthophosphate + UDP-N-acetylmuramoyl-L-alanyl-D-glutamyl-6-carboxy-L-lysyl-D-alanyl-D-alanine (R04617, EC 6.3.2.10). Catalysed by UDP-N-acetylmuramoyl-tripeptide--D-alanyl-D-alanine ligase: murF.
* UDP-N-acetylmuramoyl-L-alanyl-D-glutamyl-6-carboxy-L-lysyl-D-alanyl-D-alanine + di-trans,poly-cis-Undecaprenyl phosphate => Undecaprenyl-diphospho-N-acetylmuramoyl-L-alanyl-D-glutamyl-meso-2,6-diaminopimeloyl-D-alanyl-D-alanine. UDP-N-acetylmuramoyl-L-alanyl-D-glutamyl-6-carboxy-L-lysyl-D-alanyl-D-alanine + di-trans,poly-cis-Undecaprenyl phosphate <=> UMP + Undecaprenyl-diphospho-N-acetylmuramoyl-L-alanyl-D-glutamyl-meso-2,6-diaminopimeloyl-D-alanyl-D-alanine (R05630, EC 2.7.8.13). Catalysed by phospho-N-acetylmuramoyl-pentapeptide-transferase: mraY.
* Undecaprenyl-diphospho-N-acetylmuramoyl-L-alanyl-D-glutamyl-meso-2,6-diaminopimeloyl-D-alanyl-D-alanine => Undecaprenyl-diphospho-N-acetylmuramoyl-(N-acetylglucosamine)-L-alanyl-D-glutamyl-meso-2,6-diaminopimeloyl-D-alanyl-D-alanine. Undecaprenyl-diphospho-N-acetylmuramoyl-L-alanyl-D-glutamyl-meso-2,6-diaminopimeloyl-D-alanyl-D-alanine + UDP-N-acetyl-alpha-D-glucosamine <=> Undecaprenyl-diphospho-N-acetylmuramoyl-(N-acetylglucosamine)-L-alanyl-D-glutamyl-meso-2,6-diaminopimeloyl-D-alanyl-D-alanine + UDP (R05032, EC 2.4.1.227). Catalysed by UDP-N-acetylglucosamine--N-acetylmuramyl-(pentapeptide) pyrophosphoryl-undecaprenol N-acetylglucosamine transferase: murG.
* UDP-N-acetyl-3-(1-carboxyvinyl)-D-glucosamine => UDP-N-acetylmuramate. UDP-N-acetylmuramate + NADP+ <=> UDP-N-acetyl-3-(1-carboxyvinyl)-D-glucosamine + NADPH + H+ (R03192, EC 1.3.1.98). Catalysed by UDP-N-acetylmuramate dehydrogenase: murB.
* D-Alanine <=> D-Alanyl-D-alanine. ATP + 2 D-Alanine <=> ADP + Orthophosphate + D-Alanyl-D-alanine (R01150, EC 6.3.2.4). Catalysed by D-alanine-D-alanine ligase: ddl (SmuNN2025_1379).
* di-trans,poly-cis-Undecaprenol => di-trans,poly-cis-Undecaprenyl phosphate. ATP + di-trans,poly-cis-Undecaprenol <=> ADP + di-trans,poly-cis-Undecaprenyl phosphate (R05626, EC 2.7.1.66). Catalysed by undecaprenol kinase: dagK (SmuNN2025_0497).
* trans,trans-Farnesyl diphosphate => di-trans,poly-cis-Undecaprenyl diphosphate. trans,trans-Farnesyl diphosphate + 8 Isopentenyl diphosphate <=> di-trans,poly-cis-Undecaprenyl diphosphate + 8 Diphosphate (R06447, EC 2.5.1.31). Catalysed by undecaprenyl diphosphate synthase: uppS (SmuNN2025_0351).
* di-trans,poly-cis-Undecaprenyl diphosphate => di-trans,poly-cis-Undecaprenyl phosphate. di-trans,poly-cis-Undecaprenyl diphosphate + H2O <=> di-trans,poly-cis-Undecaprenyl phosphate + Orthophosphate (R05627, EC 3.6.1.27). Catalysed by undecaprenyl-diphosphatase: uppP (SmuNN2025_1713).

Other genes on the map:
* pbp1a (SmuNN2025_1501): penicillin-binding protein 1a [K05366; EC 2.4.99.28, 3.4.16.4]
* pbp2a (SmuNN2025_0204): putative membrane carboxypeptidase [K12555; EC 2.4.99.28, 3.4.16.4]
* ftsW (SmuNN2025_1289): putative cell division protein [K03588; EC 2.4.99.28]
* SmuNN2025_0777: putative cell division protein [K05837; EC 2.4.99.28]
* dacA (SmuNN2025_1704): putative D-alanyl-D-alanine carboxypeptidase [K07258; EC 3.4.16.4]
* SmuNN2025_0062: putative D-alanyl-D-alanine carboxypeptidase [K07260; EC 3.4.17.14]
* pbp1b (SmuNN2025_0167): putative membrane carboxypeptidase [K03693]
* pbp2b (SmuNN2025_1381): penicillin-binding protein 2b [K00687]
* pbp2X (SmuNN2025_1513): putative penicillin-binding protein 2X [K12556]
